# Arrhythmogenic right ventricular cardiomyopathy - Mustela lutreola (European mink)
KEGG pathway mlk05412
Organism: Mustela lutreola (European mink) (Eukaryotes > Animals > Mammals > Carnivora)
The steps and any description are KEGG's general ones. This genome's genes are matched to them by orthology.
Class: Human Diseases > Cardiovascular disease

## Interactions and regulation (reference wiring, genes placed by orthology)
Key: -> activation, -| inhibition, => induced expression, =| repressed expression, --- binding, -+- dissociation, ..> indirect effect, -/- lost interaction, ... state change.
LAMA1/LAMA2 --- DAG1
DAG1 --- DAG1
SSPN --- the complex of SGCD + SGCG/SGCZ + SGCB + SGCA
the complex of SGCD + SGCG/SGCZ + SGCB + SGCA --- DAG1
DMD --- DAG1
CAV3 --- NOS1
NOS1 --- the complex of SNTA1/SNTB2/SNTB1 + DTNA + DMD
Calcium cation -> RYR2
CDH2 --- CDH2
CTNNB1 -> TCF7 group (TCF7, TCF7L1, TCF7L2, LEF1)
JUP -> TCF7 group
DSC2 -/- DSC2
DSG2 -/- DSG2
DSC2 -/- DSG2
GJA1/131820814 [GJA1] --- GJA1/131820814 [GJA1]
DSG2 -/- DSC2

## Genes
CTNNB1 (131824424): catenin beta-1 [K02105]
TCF7 (131832039): transcription factor 7 isoform X1 [K02620]
TCF7L1 (131840380): transcription factor 7-like 1 isoform X1 [K04490]
TCF7L2 (131830678): transcription factor 7-like 2 isoform X1 [K04491]
LEF1 (131829467): lymphoid enhancer-binding factor 1 isoform X1 [K04492]
CACNA1C (131838359): voltage-dependent L-type calcium channel subunit alpha-1C isoform X1 [K04850]
CACNA1D (131824037): voltage-dependent L-type calcium channel subunit alpha-1D isoform X1 [K04851]
CACNA1F (131821118): voltage-dependent L-type calcium channel subunit alpha-1F isoform X1 [K04853]
CACNA1S (131814910): voltage-dependent L-type calcium channel subunit alpha-1S isoform X1 [K04857]
CACNA2D1 (131829312): voltage-dependent calcium channel subunit alpha-2/delta-1 isoform X1 [K04858]
CACNA2D2 (131823959): voltage-dependent calcium channel subunit alpha-2/delta-2 isoform X1 [K04859]
CACNA2D3 (131824046): voltage-dependent calcium channel subunit alpha-2/delta-3 [K04860]
CACNA2D4 (131839695): voltage-dependent calcium channel subunit alpha-2/delta-4 [K04861]
CACNB1 (131816414): voltage-dependent L-type calcium channel subunit beta-1 isoform X1 [K04862]
CACNB2 (131838211): voltage-dependent L-type calcium channel subunit beta-2 isoform X1 [K04863]
CACNB3 (131838819): voltage-dependent L-type calcium channel subunit beta-3 isoform X1 [K04864]
CACNB4 (131827214): voltage-dependent L-type calcium channel subunit beta-4 isoform X1 [K04865]
CACNG1 (131816846): voltage-dependent calcium channel gamma-1 subunit [K04866]
CACNG2 (131839423): voltage-dependent calcium channel gamma-2 subunit [K04867]
CACNG3 (131819909): voltage-dependent calcium channel gamma-3 subunit [K04868]
CACNG4 (131816647): voltage-dependent calcium channel gamma-4 subunit [K04869]
CACNG5 (131816664): voltage-dependent calcium channel gamma-5 subunit isoform X1 [K04870]
CACNG6 (131818897): voltage-dependent calcium channel gamma-6 subunit isoform X1 [K04871]
CACNG7 (131818893): voltage-dependent calcium channel gamma-7 subunit [K04872]
CACNG8 (131818890): voltage-dependent calcium channel gamma-8 subunit [K04873]
RYR2 (131829015): ryanodine receptor 2 isoform X1 [K04962]
LAMA1 (131811428): laminin subunit alpha-1 [K05637]
LAMA2 (131833812): laminin subunit alpha-2 isoform X1 [K05637]
CTNNA3 (131828907): catenin alpha-3 [K05691]
CTNNA1 (131832099): catenin alpha-1 [K05691]
CTNNA2 (131840359): catenin alpha-2 isoform X1 [K05691]
ACTG1 (131816144): actin, cytoplasmic 2 [K05692]
ACTB (131820100): actin, cytoplasmic 1 [K05692]
ITGB1 (131838306): integrin beta-1 [K05719]
SLC8A2 (131818324): sodium/calcium exchanger 2 [K05849]
SLC8A3 (131836744): sodium/calcium exchanger 3 isoform X1 [K05849]
SLC8A1 (131840489): sodium/calcium exchanger 1 isoform X1 [K05849]
ATP2A2 (131811510): sarcoplasmic/endoplasmic reticulum calcium ATPase 2 [K05853; EC 7.2.2.10]
ATP2A3 (131816947): sarcoplasmic/endoplasmic reticulum calcium ATPase 3 isoform X1 [K05853; EC 7.2.2.10]
ATP2A1 (131819241): sarcoplasmic/endoplasmic reticulum calcium ATPase 1 [K05853; EC 7.2.2.10]
DAG1 (131823932): dystroglycan 1 [K06265]
ITGA2B (131816536): integrin alpha-IIb isoform X1 [K06476]
ITGA1 (131831728): integrin alpha-1 isoform X1 [K06480]
ITGA2 (131831727): integrin alpha-2 [K06481]
ITGA3 (131816419): integrin alpha-3 isoform X1 [K06482]
ITGA4 (131827022): integrin alpha-4 isoform X1 [K06483]
ITGA5 (131838659): integrin alpha-5 isoform X1 [K06484]
ITGA6 (131827091): integrin alpha-6 isoform X1 [K06485]
ITGAV (131826998): integrin alpha-V [K06487]
ITGB3 (131816001): integrin beta-3 [K06493]
ITGB4 (131816967): integrin beta-4 isoform X1 [K06525]
ITGA7 (131838635): integrin alpha-7 isoform X1 [K06583]
ITGA8 (131838241): integrin alpha-8 [K06584]
ITGA9 (131824375): integrin alpha-9 isoform X1 [K06585]
ITGA10 (131808792): LOW QUALITY PROTEIN: integrin alpha-10 [K06586]
ITGA11 (131835979): integrin alpha-11 [K06587]
ITGB5 (131824645): integrin beta-5 isoform X1 [K06588]
ITGB6 (131827176): integrin beta-6 isoform X1 [K06589]
ITGB7 (131838703): integrin beta-7 isoform X1 [K06590]
ITGB8 (131829482): integrin beta-8 isoform X1 [K06591]
CDH2 (131811134): cadherin 2, type 1, N-cadherin [K06736]
131820814: gap junction alpha-1 protein [K07372]
GJA1 (131833851): gap junction alpha-1 protein [K07372]
DSG2 (131811009): desmoglein 2 [K07597]
DSC2 (131811355): desmocollin-2 isoform X1 [K07601]
DES (131827416): desmin [K07610]
JUP (131816567): junction plakoglobin [K10056]
DMD (131821653): dystrophin [K10366]
DSP (131834503): desmoplakin isoform X1 [K10381]
SGCD (131831823): delta-sarcoglycan [K12563]
SGCG (131814022): gamma-sarcoglycan [K12564]
SGCA (131816409): alpha-sarcoglycan [K12565]
SGCB (131824200): beta-sarcoglycan [K12566]
EMD (131821715): emerin [K12569]
LMNA (131815267): lamin [K12641]
PKP2 (131838888): plakophilin 2 [K12642]
CAV3 (131825800): caveolin-3 [K12959]
NOS1 (131811917): nitric oxide synthase 1 isoform X1 [K13240; EC 1.14.13.39]
ACTN3 (131816058): alpha-actinin-3 [K21073]
ACTN2 (131829013): alpha-actinin-2 isoform X1 [K21073]
SSPN (131838934): sarcospan [K22194]
SNTA1 (131807840): alpha-syntrophin [K24063]
SNTB2 (131818983): beta-syntrophin [K24064]
SNTB1 (131826449): beta-syntrophin [K24064]
DTNA (131811110): dystrobrevin alpha [K26998]
SGCZ (131820681): zeta-sarcoglycan [K27062]
